Polypeptide chain elongation in Massilia cavernae

Class: Protein biosynthesis. Proteins placed by automatic annotation (unreviewed entries).

Other members. Genes: efp (D3872_14975, A0A418XRA8)
